Gut microbiome atlas model msp_1377: Sphingolipid metabolism
Organism: Collinsella sp. UBA1690 (metagenomic species pangenome msp_1377)
5 reactions.
The model file names no subsystems; reactions are grouped by the subsystem or pathway that their identifiers have in BiGG, VMH, KEGG or MetaCyc, so a group may be only a fragment of its pathway.

- ATP + Sphingoid → ADP + Sphingosine 1-phosphate in the cytosol. rxn01411 (EC 2.7.1.91), no gene assigned.
- ATP + Sphinganine → ADP + Sphinganine 1-phosphate in the cytosol. ATP:sphinganine 1-phosphotransferase (EC 2.7.1.91), no gene assigned.
- H2O + LacCer → beta D-Galactose + Glucocerebroside in the cytosol. beta-D-Galactosyl-1,4-beta-D-glucosylceramide galactohydrolase (EC 3.2.1.23), no gene assigned.
- H2O + Glucocerebroside → D-Glucose + Ceramide in the cytosol. D-Glucosyl-N-acylsphingosine glucohydrolase (EC 3.2.1.45), no gene assigned.
- H2O + LacCer → Galactose + Glucocerebroside in the cytosol. beta-D-Galactosyl-1,4-beta-D-glucosylceramide galactohydrolase (EC 3.2.1.23), no gene assigned.